FMN biosynthesis in Legionella waltersii

Class: Cofactor biosynthesis. Proteins placed by automatic annotation (unreviewed entries).

Sub-pathway: FMN from riboflavin (ATP route)
Step 1 of 1: riboflavin kinase (EC 2.7.1.26); FAD synthase (EC 2.7.7.2). Genes: ribF (Lwal_0407, A0A0W1ANL9)
  riboflavin + ATP = FMN + ADP + H(+) [RHEA:14357]
  FMN + ATP + H(+) = FAD + diphosphate [RHEA:17237]
